Organism: Panicum hallii
Source: MapMan bin assignment (PLAZA 5.0)

Genes assigned to this bin (1):
- Pahal.5G036900

MapMan bin: Protein biosynthesis > organelle machinery > plastidial ribosome > large ribosomal subunit proteome > component psRPL27
Identifier: 17.7.2.1.23
Parent bin: Protein biosynthesis > organelle machinery > plastidial ribosome > large ribosomal subunit proteome
